Acetyl-CoA biosynthesis in Nitrosomonas aestuarii

Class: Metabolic intermediate biosynthesis. Proteins placed by automatic annotation (unreviewed entries).

Sub-pathway: acetyl-CoA from acetate
Step 1 of 2: acetate kinase (EC 2.7.2.1). Genes: ackA (SAMN05216302_10172, A0A1I4CPY0), ackA (SAMN05216302_102436, A0A1I4DZT4)
  acetate + ATP = acetyl phosphate + ADP [RHEA:11352]
